Lipoprotein biosynthesis (N-acyl transfer) in Sphingomonas panacis

Class: Protein modification. Proteins placed by automatic annotation (unreviewed entries).

Member: apolipoprotein N-acyltransferase (EC 2.3.1.269). Genes: lnt (AWL63_01510, A0A1B3ZG59)
  N-terminal S-1,2-diacyl-sn-glyceryl-L-cysteinyl-[lipoprotein] + a glycerophospholipid = N-acyl-S-1,2-diacyl-sn-glyceryl-L-cysteinyl-[lipoprotein] + a 2-acyl-sn-glycero-3-phospholipid + H(+) [RHEA:48228]
